L-histidine biosynthesis in Buchnera aphidicola (Nipponaphis monzeni)

Class: Amino-acid biosynthesis. Proteins placed by automatic annotation (unreviewed entries).

Sub-pathway: L-histidine from 5-phospho-alpha-D-ribose 1-diphosphate
Step 1 of 9: ATP phosphoribosyltransferase (EC 2.4.2.17). Genes: hisG (BUCNMO_078, A0A455T9S3)
  1-(5-phospho-beta-D-ribosyl)-ATP + diphosphate = 5-phospho-alpha-D-ribose 1-diphosphate + ATP [RHEA:18473]
Step 3 of 9: phosphoribosyl-AMP cyclohydrolase (EC 3.5.4.19); phosphoribosyl-ATP diphosphatase (EC 3.6.1.31). Genes: hisI (BUCNMO_085, A0A455T9V0)
  1-(5-phospho-beta-D-ribosyl)-5'-AMP + H2O = 1-(5-phospho-beta-D-ribosyl)-5-[(5-phospho-beta-D-ribosylamino)methylideneamino]imidazole-4-carboxamide [RHEA:20049]
  1-(5-phospho-beta-D-ribosyl)-ATP + H2O = 1-(5-phospho-beta-D-ribosyl)-5'-AMP + diphosphate + H(+) [RHEA:22828]
Step 4 of 9: 1-(5-phosphoribosyl)-5-[(5-phosphoribosylamino)methylideneamino]imidazole-4-carboxamide isomerase (EC 5.3.1.16). Genes: hisA (BUCNMO_083, A0A455T9U4)
  1-(5-phospho-beta-D-ribosyl)-5-[(5-phospho-beta-D-ribosylamino)methylideneamino]imidazole-4-carboxamide = 5-[(5-phospho-1-deoxy-D-ribulos-1-ylimino)methylamino]-1-(5-phospho-beta-D-ribosyl)imidazole-4-carboxamide [RHEA:15469]
Step 5 of 9: imidazole glycerol-phosphate synthase (EC 4.3.2.10). Genes: hisF (BUCNMO_084, A0A455T9W1)
  5-[(5-phospho-1-deoxy-D-ribulos-1-ylimino)methylamino]-1-(5-phospho-beta-D-ribosyl)imidazole-4-carboxamide + L-glutamine = D-erythro-1-(imidazol-4-yl)glycerol 3-phosphate + 5-amino-1-(5-phospho-beta-D-ribosyl)imidazole-4-carboxamide + L-glutamate + H(+) [RHEA:24793]
Step 5 of 9: imidazole glycerol-phosphate synthase (EC 4.3.2.10); glutaminase (EC 3.5.1.2). Genes: hisH (BUCNMO_082, A0A455T9U3)
  5-[(5-phospho-1-deoxy-D-ribulos-1-ylimino)methylamino]-1-(5-phospho-beta-D-ribosyl)imidazole-4-carboxamide + L-glutamine = D-erythro-1-(imidazol-4-yl)glycerol 3-phosphate + 5-amino-1-(5-phospho-beta-D-ribosyl)imidazole-4-carboxamide + L-glutamate + H(+) [RHEA:24793]
  L-glutamine + H2O = L-glutamate + NH4(+) [RHEA:15889]
Step 6 of 9: imidazoleglycerol-phosphate dehydratase (EC 4.2.1.19). Genes: hisB (BUCNMO_081, A0A455T9W2)
  D-erythro-1-(imidazol-4-yl)glycerol 3-phosphate = 3-(imidazol-4-yl)-2-oxopropyl phosphate + H2O [RHEA:11040]
Step 7 of 9: histidinol-phosphate transaminase (EC 2.6.1.9). Genes: hisC (BUCNMO_080, A0A455T9U5)
  L-histidinol phosphate + 2-oxoglutarate = 3-(imidazol-4-yl)-2-oxopropyl phosphate + L-glutamate [RHEA:23744]
Step 9 of 9: histidinol dehydrogenase (EC 1.1.1.23). Genes: hisD (BUCNMO_079, A0A455T9S7)
  L-histidinol + 2 NAD(+) + H2O = L-histidine + 2 NADH + 3 H(+) [RHEA:20641]
